Glutathione metabolism in unclassified Bacteroides (metagenomic species pangenome msp_1284)
Subsystem of Gut microbiome atlas model msp_1284, a genome-scale metabolic model of unclassified Bacteroides (metagenomic species pangenome msp_1284). It holds 5 reactions.
The model file names no subsystems; reactions are grouped by the subsystem or pathway that their identifiers have in BiGG, VMH, KEGG or MetaCyc, so a group may be only a fragment of its pathway.

reaction | equation | compartment | EC | gene rule | PMID
rxn00086: glutathione:NADP+ oxidoreductase | NADPH + H+ + Oxidized glutathione => NADP + 2 GSH | cytosol | 1.6.4.2, 1.8.1.7 | - | -
rxn00350: glutathione hydralase (periplasmic) | H2O + GSH <=> L-Glutamate + Cys-Gly | cytosol | 2.3.2.2, 3.4.11.4 | - | -
rxn00650: membrane alanyl aminopeptidase | H2O + Cys-Gly <=> Glycine + L-Cysteine | cytosol | 3.4.11.2, 3.4.11.1, 3.4.11.23, 3.4.13.3 | - | -
rxn12053: 2'-deoxyribonucleoside-diphosphate:tryparedoxin-disulfide | H2O + 2'-Deoxyribonucleoside diphosphate + Tryparedoxin disulfide => 2 H+ + Ribonucleoside diphosphate + Tryparedoxin | cytosol | 1.17.4.1 | - | -
rxn12054: 2'-deoxyribonucleoside-diphosphate:trypanothione-disulfide | TSH + Ribonucleoside diphosphate => H2O + TSST + 2'-Deoxyribonucleoside diphosphate | cytosol | 1.17.4.1 | - | -